Pathway: Tyrosine metabolism - Microvirga lotononidis
KEGG pathway mld00350
Organism: Microvirga lotononidis (Prokaryotes > Bacteria > Alphaproteobacteria > Microvirga)
Genes are placed on KEGG's reference pathway by orthology. The organism may not use every step.
Class: Metabolism > Amino acid metabolism

Tyrosine degradation, tyrosine => homogentisate (module M00044, complete in this genome):
Step 1: L-Tyrosine <=> 3-(4-Hydroxyphenyl)pyruvate. L-Tyrosine + 2-Oxoglutarate <=> 3-(4-Hydroxyphenyl)pyruvate + L-Glutamate (R00734, EC 2.6.1.1, 2.6.1.57, 2.6.1.9). Catalysed by aspartate aminotransferase: U0023_24135, U0023_14030; histidinol-phosphate aminotransferase: U0023_28245, U0023_10195; aromatic-amino-acid transaminase: U0023_05400.
Step 2: 3-(4-Hydroxyphenyl)pyruvate => Homogentisate. 3-(4-Hydroxyphenyl)pyruvate + Oxygen <=> Homogentisate + CO2 (R02521, EC 1.13.11.27). Catalysed by 4-hydroxyphenylpyruvate dioxygenase: hppD (U0023_00390).
Step 3: Homogentisate => 4-Maleylacetoacetate. Homogentisate + Oxygen <=> 4-Maleylacetoacetate (R02519, EC 1.13.11.5). Catalysed by homogentisate 1,2-dioxygenase: hmgA (U0023_11865).
Step 4: 4-Maleylacetoacetate <=> 4-Fumarylacetoacetate (R03181, EC 5.2.1.2). Catalysed by maleylacetoacetate isomerase: maiA (U0023_11875).
Step 5: 4-Fumarylacetoacetate => Acetoacetate + Fumarate. Acetoacetate + Fumarate <=> 4-Fumarylacetoacetate + H2O (R01364, EC 3.7.1.2). Catalysed by fumarylacetoacetase: fahA (U0023_11870); fumarylacetoacetate (FAA) hydrolase: U0023_00410.

Further reactions:
- Tyramine => 4-Hydroxyphenylacetaldehyde. Tyramine + H2O + Oxygen <=> 4-Hydroxyphenylacetaldehyde + Ammonia + Hydrogen peroxide (R02382, EC 1.4.3.4). Catalysed by monoamine oxidase: U0023_23010, U0023_25045.
- Maleylpyruvate <=> 3-Fumarylpyruvate (R03868, EC 5.2.1.4). Catalysed by maleylpyruvate isomerase: maiA (U0023_00395).
- 3-Fumarylpyruvate => Pyruvate + Fumarate. 3-Fumarylpyruvate + H2O <=> Fumarate + Pyruvate (R01085, EC 3.7.1.20). Catalysed by fumarylpyruvate hydrolase: U0023_03725, U0023_12910.
- 2,4-Dihydroxyhept-2-enedioate => Succinate semialdehyde. Succinate semialdehyde + Pyruvate <=> 2,4-Dihydroxyhept-2-enedioate (R01647, EC 4.1.2.52). Catalysed by 4-hydroxy-2-oxoheptanedioate aldolase: U0023_24050, U0023_04230, U0023_05645, U0023_12725.
- Succinate semialdehyde => Succinate. Succinate semialdehyde + NAD+ + H2O <=> Succinate + NADH + H+ (R00713, EC 1.2.1.16). Catalysed by succinate-semialdehyde dehydrogenase / glutarate-semialdehyde dehydrogenase: U0023_03830.
- Succinate semialdehyde => Succinate. Succinate semialdehyde + NADP+ + H2O <=> Succinate + NADPH + H+ (R00714, EC 1.2.1.16, 1.2.1.79). Catalysed by succinate-semialdehyde dehydrogenase / glutarate-semialdehyde dehydrogenase: U0023_03830.
- Dopamine => 3,4-Dihydroxyphenylacetaldehyde. Dopamine + H2O + Oxygen <=> 3,4-Dihydroxyphenylacetaldehyde + Ammonia + Hydrogen peroxide (R04300, EC 1.4.3.4). Catalysed by monoamine oxidase: U0023_23010, U0023_25045.
- 3-Methoxytyramine => 3-Methoxy-4-hydroxyphenylacetaldehyde. 3-Methoxytyramine + H2O + Oxygen <=> 3-Methoxy-4-hydroxyphenylacetaldehyde + Hydrogen peroxide + Ammonia (R04890, EC 1.4.3.4). Catalysed by monoamine oxidase: U0023_23010, U0023_25045.
- L-Noradrenaline => 3,4-Dihydroxymandelaldehyde. L-Noradrenaline + H2O + Oxygen <=> 3,4-Dihydroxymandelaldehyde + Ammonia + Hydrogen peroxide (R02532, EC 1.4.3.4). Catalysed by monoamine oxidase: U0023_23010, U0023_25045.
- L-Normetanephrine => 3-Methoxy-4-hydroxyphenylglycolaldehyde. L-Normetanephrine + H2O + Oxygen <=> 3-Methoxy-4-hydroxyphenylglycolaldehyde + Ammonia + Hydrogen peroxide (R04893, EC 1.4.3.4). Catalysed by monoamine oxidase: U0023_23010, U0023_25045.
- L-Adrenaline => 3,4-Dihydroxymandelaldehyde. L-Adrenaline + H2O + Oxygen <=> 3,4-Dihydroxymandelaldehyde + Methylamine + Hydrogen peroxide (R02919, EC 1.4.3.4). Catalysed by monoamine oxidase: U0023_23010, U0023_25045.
- L-Metanephrine => 3-Methoxy-4-hydroxyphenylglycolaldehyde. L-Metanephrine + H2O + Oxygen <=> 3-Methoxy-4-hydroxyphenylglycolaldehyde + Hydrogen peroxide + Methylamine (R04894, EC 1.4.3.4). Catalysed by monoamine oxidase: U0023_23010, U0023_25045.
- 3,4-Dihydroxyphenylethyleneglycol <=> 3,4-Dihydroxymandelaldehyde. 3,4-Dihydroxyphenylethyleneglycol + NAD+ <=> 3,4-Dihydroxymandelaldehyde + NADH + H+ (R04880, EC 1.1.1.1). Catalysed by alcohol dehydrogenase: U0023_25850, U0023_02850; S-(hydroxymethyl)glutathione dehydrogenase / alcohol dehydrogenase: U0023_24375, U0023_26415, U0023_07170; alcohol dehydrogenase, propanol-preferring: U0023_02430.

Modules complete in this genome:
- Tyrosine degradation, tyrosine => homogentisate (M00044)
